Purine metabolism in unclassified Clostridiales 5 (metagenomic species pangenome msp_0541)
Subsystem of Gut microbiome atlas model msp_0541, a genome-scale metabolic model of unclassified Clostridiales 5 (metagenomic species pangenome msp_0541). It holds 64 reactions.
The model file names no subsystems; reactions are grouped by the subsystem or pathway that their identifiers have in BiGG, VMH, KEGG or MetaCyc, so a group may be only a fragment of its pathway.

- H2O + ATP -> ADP + Phosphate + H+ in the cytosol. ATP phosphohydrolase (protein-secreting) (EC 3.6.1.3, 3.6.1.5, 3.6.1.8, 3.6.1.15, 3.6.3.1, 3.6.3.2, 3.6.3.3, 3.6.3.4, 3.6.3.5, 3.6.3.6, 3.6.3.7, 3.6.3.8, 3.6.3.9, 3.6.3.10, 3.6.3.11, 3.6.3.12, 3.6.3.14, 3.6.3.15, 3.6.3.16, 3.6.3.17, 3.6.3.18, 3.6.3.19, 3.6.3.20, 3.6.3.21, 3.6.3.22, 3.6.3.23, 3.6.3.24, 3.6.3.25, 3.6.3.26, 3.6.3.27, 3.6.3.28, 3.6.3.29, 3.6.3.30, 3.6.3.31, 3.6.3.32, 3.6.3.33, 3.6.3.34, 3.6.3.35, 3.6.3.36, 3.6.3.37, 3.6.3.38, 3.6.3.39, 3.6.3.40, 3.6.3.41, 3.6.3.42, 3.6.3.43, 3.6.3.44, 3.6.3.46, 3.6.3.47, 3.6.3.48, 3.6.3.49, 3.6.3.50, 3.6.3.51, 3.6.3.52, 3.6.3.53, 3.6.4.1, 3.6.4.2, 3.6.4.3, 3.6.4.4, 3.6.4.5, 3.6.4.6, 3.6.4.7, 3.6.4.8, 3.6.4.9, 3.6.4.10, 3.6.4.11, 3.6.1.-), no gene assigned.
- ATP -> PPi + cAMP in the cytosol. ATP pyrophosphate-lyase (cyclizing) (EC 4.6.1.1), no gene assigned.
- H2O + cAMP -> AMP in the cytosol. Adenosine 3',5'-phosphate 5'-nucleotidohydrolase (EC 3.1.4.17), no gene assigned.
- ATP + AMP <-> 2 ADP in the cytosol. ATP:AMP phosphotransferase (EC 2.7.4.3), no gene assigned.
- ATP + CO2 + NH3 <-> ADP + H+ + Carbamoylphosphate in the cytosol. ATP:carbamate phosphotransferase (EC 2.7.2.2), no gene assigned.
- H2O + AMP <-> ribose-5-phosphate + Adenine in the cytosol. AMP phosphoribohydrolase (EC 3.2.2.4), no gene assigned.
- PRPP + Adenine -> PPi + AMP in the cytosol. AMP:pyrophosphate phosphoribosyltransferase (EC 2.4.2.7, 2.4.2.8), no gene assigned.
- Phosphate + H+ + Adenosine <-> Adenine + Ribose 1-phosphate in the cytosol. Adenosine:orthophosphate ribosyltransferase (EC 2.4.2.1), no gene assigned.
- Phosphate + H+ + Deoxyadenosine <-> Adenine + deoxyribose-1-phosphate in the cytosol. Deoxyadenosine:orthophosphate ribosyltransferase (EC 2.4.2.1, 2.4.2.4), no gene assigned.
- Phosphate + H+ + Deoxyguanosine <-> Guanine + deoxyribose-1-phosphate in the cytosol. Deoxyguanosine:orthophosphate ribosyltransferase (EC 2.4.2.1, 2.4.2.4), no gene assigned.
- PRPP + Guanine -> PPi + GMP in the cytosol. GMP:pyrophosphate phosphoribosyltransferase (EC 2.4.2.7, 2.4.2.8, 2.4.2.22), no gene assigned.
- ATP + GMP <-> ADP + GDP in the cytosol. ATP:(d)GMP phosphotransferase (EC 2.7.4.8), no gene assigned.
- H2O + GMP -> Phosphate + H+ + Guanosine in the cytosol. Guanosine 5'-monophosphate phosphohydrolase (EC 3.1.3.5, 3.1.3.5), no gene assigned.
- Phosphate + H+ + Guanosine <-> Guanine + Ribose 1-phosphate in the cytosol. guanosine:orthophosphate ribosyltransferase (EC 2.4.2.1, 2.4.2.15), no gene assigned.
- H2O + H+ + Guanine -> NH3 + XAN in the cytosol. Guanine aminohydrolase (EC 3.5.4.3), no gene assigned.
- H2O + NAD + HYXN <-> NADH + H+ + XAN in the cytosol. Xanthine:NAD+ oxidoreductase (EC 1.17.1.4, 1.1.1.204), no gene assigned.
- H2O + NAD + XAN -> NADH + H+ + Urate in the cytosol. xanthine:NAD+ oxidoreductase (EC 1.17.1.4, 1.1.1.204), no gene assigned.
- PRPP + XAN -> PPi + XMP in the cytosol. XMP:pyrophosphate phosphoribosyltransferase (EC 2.4.2.22, 2.4.2.8), no gene assigned.
- H2O + NAD + IMP <-> NADH + H+ + XMP in the cytosol. IMP:NAD+ oxidoreductase (EC 1.1.1.205), no gene assigned.
- ATP + NH3 + XMP <-> PPi + AMP + H+ + GMP in the cytosol. Xanthosine-5'-phosphate:ammonia ligase (AMP-forming) (EC 6.3.4.1, 6.3.5.2), no gene assigned.
- H2O + ATP + L-Glutamine + XMP -> PPi + AMP + L-Glutamate + H+ + GMP in the cytosol. Xanthosine-5'-phosphate:L-glutamine amido-ligase (AMP-forming) (EC 6.3.5.2), no gene assigned.
- H2O + XMP -> Phosphate + H+ + Xanthosine in the cytosol. Xanthosine 5'-phosphate phosphohydrolase (EC 3.1.3.5, 3.1.3.5), no gene assigned.
- Phosphate + H+ + Xanthosine <-> XAN + Ribose 1-phosphate in the cytosol. Xanthosine:orthophosphate ribosyltransferase (EC 2.4.2.1), no gene assigned.
- Phosphate + H+ + Inosine <-> HYXN + Ribose 1-phosphate in the cytosol. inosine:orthophosphate ribosyltransferase (EC 2.4.2.1, 2.4.2.15), no gene assigned.
- PRPP + HYXN -> PPi + IMP in the cytosol. IMP:pyrophosphate phosphoribosyltransferase (EC 2.4.2.8), no gene assigned.
- H2O + IMP -> Phosphate + H+ + Inosine in the cytosol. Inosine 5'-monophosphate phosphohydrolase (EC 3.1.3.5, 3.1.3.5), no gene assigned.
- H2O + IMP <-> FAICAR in the cytosol. IMP 1,2-hydrolase (decyclizing) (EC 3.5.4.10), no gene assigned.
- GTP + L-Aspartate + IMP <-> Phosphate + GDP + 2 H+ + Adenylosuccinate in the cytosol. IMP:L-aspartate ligase (GDP-forming) (EC 6.3.4.4), no gene assigned.
- Adenylosuccinate <-> AMP + Fumarate in the cytosol. N6-(1,2-Dicarboxyethyl)AMP AMP-lyase (EC 4.3.2.2), no gene assigned.
- SAICAR <-> Fumarate + AICAR in the cytosol. 1-(5'-Phosphoribosyl)-5-amino-4-(N-succinocarboxamide)-imidazole (EC 4.3.2.2), no gene assigned.
- 10-Formyltetrahydrofolate + AICAR -> Tetrahydrofolate + FAICAR in the cytosol. 10-Formyltetrahydrofolate:5'-phosphoribosyl-5-amino-4- (EC 2.1.2.3), no gene assigned.
- Phosphate + H+ + Deoxyinosine <-> HYXN + deoxyribose-1-phosphate in the cytosol. Deoxyinosine:orthophosphate ribosyltransferase (EC 2.4.2.1, 2.4.2.4), no gene assigned.
- H2O + AMP -> Phosphate + H+ + Adenosine in the cytosol. Adenosine 5'-monophosphate phosphohydrolase (EC 3.1.3.5, 3.1.3.5), no gene assigned.
- H2O + GTP -> PPi + GMP in the cytosol. Guanosine 5'-triphosphate pyrophosphohydrolase (EC 3.6.1.8, 3.6.1.19), no gene assigned.
- ATP + GTP -> AMP + Guanosine 5'-triphosphate,3'-diphosphate in the cytosol. ATP:GTP 3'-pyrophosphotransferase (EC 2.7.6.5), no gene assigned.
- H2O + Guanosine 5'-triphosphate,3'-diphosphate -> Phosphate + H+ + Guanosine 3',5'-bis(diphosphate) in the cytosol. Guanosine 3'-diphosphate 5'-triphosphate 5'-phosphohydrolase (EC 3.6.1.11, 3.6.1.40), no gene assigned.
- H2O + Guanosine 3',5'-bis(diphosphate) -> PPi + GDP in the cytosol. Guanosine-3',5'-bis(diphosphate) 3'-pyrophosphohydrolase (EC 3.1.7.2), no gene assigned.
- GDP + Phosphoenolpyruvate -> Pyruvate + GTP in the cytosol. GTP:pyruvate O2-phosphotransferase (EC 2.7.1.40), no gene assigned.
- GTP -> PPi + cGMP in the cytosol. GTP pyrophosphate-lyase (cyclizing) (EC 4.6.1.1, 4.6.1.2), no gene assigned.
- H2O + ITP -> PPi + IMP in the cytosol. Inosine 5'-triphosphate pyrophosphohydrolase (EC 3.6.1.8, 3.6.1.19), no gene assigned.
- H2O + ADPribose -> AMP + ribose-5-phosphate in the cytosol. ADPribose ribophosphohydrolase (EC 3.6.1.13), no gene assigned.
- H2O + L-Glutamine + PRPP -> PPi + L-Glutamate + 5-Phosphoribosylamine in the cytosol. 5-Phosphoribosylamine:pyrophosphate phosphoribosyltransferase (EC 2.4.2.14), no gene assigned.
- ATP + Glycine + 5-Phosphoribosylamine -> ADP + Phosphate + H+ + GAR in the cytosol. 5-Phospho-D-ribosylamine:glycine ligase (ADP-forming) (EC 6.3.4.13), no gene assigned.
- 10-Formyltetrahydrofolate + GAR -> H+ + Tetrahydrofolate + N-Formyl-GAR in the cytosol. 10-Formyltetrahydrofolate:5'-phosphoribosylglycinamide (EC 2.1.2.2), no gene assigned.
- H2O + ATP + L-Glutamine + N-Formyl-GAR -> ADP + Phosphate + L-Glutamate + H+ + 5'-Phosphoribosylformylglycinamidine in the cytosol. 5'-Phosphoribosylformylglycinamide:L-glutamine amido-ligase (EC 6.3.5.3), no gene assigned.
- ATP + 5'-Phosphoribosylformylglycinamidine <-> ADP + Phosphate + H+ + AIR in the cytosol. 2-(Formamido)-N1-(5-phosphoribosyl)acetamidine cyclo-ligase (EC 6.3.3.1), no gene assigned.
- H2O + XTP -> PPi + XMP in the cytosol. XTP pyrophosphohydrolase (EC 3.6.1.19), no gene assigned.
- H2O + dITP -> PPi + dIMP in the cytosol. 2'-Deoxyinosine-5'-triphosphate pyrophosphohydrolase (EC 3.6.1.19), no gene assigned.
- H2O + 2',3'-Cyclic AMP -> 3'-AMP in the cytosol. 2',3'-Cyclic AMP 3'-nucleotidohydrolase (EC 3.1.4.16), no gene assigned.
- H2O + 3'-AMP -> Phosphate + H+ + Adenosine in the cytosol. 3'-Adenosine monophosphate phosphohydrolase (EC 3.1.3.6), no gene assigned.
- PRPP + 5-Amino-4-imidazolecarboxyamide -> PPi + AICAR in the cytosol. 1-(5'-Phosphoribosyl)-5-amino-4-imidazolecarboxamide:pyrophosphate (EC 2.4.2.7), no gene assigned.
- ATP + L-Aspartate + 5'-Phosphoribosyl-4-carboxy-5-aminoimidazole -> ADP + Phosphate + 2 H+ + SAICAR in the cytosol. 1-(5-Phosphoribosyl)-5-amino-4-carboxyimidazole:L-aspartate ligase (EC 6.3.2.6), no gene assigned.
- H2O + 2',3'-Cyclic GMP -> Gp in the cytosol. 2',3'-Cyclic GMP 3'-nucleotidohydrolase (EC 3.1.4.16), no gene assigned.
- H2O + Gp -> Phosphate + H+ + Guanosine in the cytosol. Guanosine 3'-phosphate phosphohydrolase (EC 3.1.3.6), no gene assigned.
- 5'-Phosphoribosyl-4-carboxy-5-aminoimidazole -> H+ + 5-phosphoribosyl-5-carboxyaminoimidazole in the cytosol. 5-carboxyamino-1-(5-phospho-D-ribosyl)imidazole carboxymutase (EC 5.4.99.18), no gene assigned.
- GTP + trdrd -> H2O + dGTP + trdox in the cytosol. Ribonucleotide reductase: GTP (EC 1.17.4.2), no gene assigned.
- H2O + dGTP -> PPi + dGMP in the cytosol. 2'-Deoxyguanosine 5'-triphosphate pyrophosphohydrolase (EC 3.6.1.19), no gene assigned.
- H2O + dGMP -> Phosphate + H+ + Deoxyguanosine in the cytosol. 2'-Deoxyguanosine 5'-monophosphate phosphohydrolase (EC 3.1.3.5, 3.1.3.5), no gene assigned.
- H+ + Deoxyguanosine + Triphosphate -> H2O + dGTP in the cytosol. dGTP triphosphohydrolase (EC 3.1.5.1), no gene assigned.
- ATP + dGMP <-> ADP + dGDP in the cytosol. ATP:(d)GMP phosphotransferase (EC 2.7.4.12, 2.7.4.8), no gene assigned.
- Phosphoenolpyruvate + dGDP -> Pyruvate + dGTP in the cytosol. dATP:pyruvate O2-phosphotransferase (EC 2.7.1.40), no gene assigned.
- Ureidoglycolate -> Glyoxalate + Urea in the cytosol. (-)-Ureidoglycolate urea-lyase (EC 4.3.2.3), no gene assigned.
- NADH + H+ + Oxalurate -> NAD + Ureidoglycolate in the cytosol. (S)-Ureidoglycolate:NAD+ oxidoreductase (EC 1.1.1.154), no gene assigned.
- NADP + Ureidoglycolate <-> NADPH + H+ + Oxalurate in the cytosol. (S)-Ureidoglycolate:NADP+ oxidoreductase (EC 1.1.1.154), no gene assigned.